Isopentenyl diphosphate biosynthesis via DXP pathway in Nocardia bhagyanarayanae

Class: Isoprenoid biosynthesis. Proteins placed by automatic annotation (unreviewed entries).

Sub-pathway: isopentenyl diphosphate from 1-deoxy-D-xylulose 5-phosphate
Step 1 of 6: 1-deoxy-D-xylulose-5-phosphate reductoisomerase (EC 1.1.1.267). Genes: dxr (FB390_3119, A0A543FCD3)
  2-C-methyl-D-erythritol 4-phosphate + NADP(+) = 1-deoxy-D-xylulose 5-phosphate + NADPH + H(+) [RHEA:13717]
Step 2 of 6: 2-C-methyl-D-erythritol 4-phosphate cytidylyltransferase (EC 2.7.7.60). Genes: ispD (FB390_0730, A0A543F5Q3)
  2-C-methyl-D-erythritol 4-phosphate + CTP + H(+) = 4-CDP-2-C-methyl-D-erythritol + diphosphate [RHEA:13429]
Step 3 of 6: 4-(cytidine 5'-diphospho)-2-C-methyl-D-erythritol kinase (EC 2.7.1.148). Genes: ispE (FB390_2168, A0A543F9T6)
  4-CDP-2-C-methyl-D-erythritol + ATP = 4-CDP-2-C-methyl-D-erythritol 2-phosphate + ADP + H(+) [RHEA:18437]
Step 4 of 6: 2-C-methyl-D-erythritol 2,4-cyclodiphosphate synthase (EC 4.6.1.12). Genes: ispF (FB390_0729, A0A543F5M6)
  4-CDP-2-C-methyl-D-erythritol 2-phosphate = 2-C-methyl-D-erythritol 2,4-cyclic diphosphate + CMP [RHEA:23864]
Step 5 of 6: (E)-4-hydroxy-3-methylbut-2-enyl-diphosphate synthase (flavodoxin) (EC 1.17.7.3). Genes: ispG (FB390_3121, A0A543FC95)
  (2E)-4-hydroxy-3-methylbut-2-enyl diphosphate + oxidized [flavodoxin] + H2O + 2 H(+) = 2-C-methyl-D-erythritol 2,4-cyclic diphosphate + reduced [flavodoxin] [RHEA:43604]
Step 6 of 6: 4-hydroxy-3-methylbut-2-enyl diphosphate reductase (EC 1.17.7.4). Genes: ispH (FB390_2308, A0A543FA21)
  isopentenyl diphosphate + 2 oxidized [2Fe-2S]-[ferredoxin] + H2O = (2E)-4-hydroxy-3-methylbut-2-enyl diphosphate + 2 reduced [2Fe-2S]-[ferredoxin] + 2 H(+) [RHEA:24488]
  dimethylallyl diphosphate + 2 oxidized [2Fe-2S]-[ferredoxin] + H2O = (2E)-4-hydroxy-3-methylbut-2-enyl diphosphate + 2 reduced [2Fe-2S]-[ferredoxin] + 2 H(+) [RHEA:24825]
